Organism: Brassica oleracea
Source: MapMan bin assignment (PLAZA 5.0)

Genes assigned to this bin (2):
- BolC6t35347H
- BolC9t55406H

MapMan bin: Vesicle trafficking > post-Golgi trafficking > clathrin coated vesicle (CCV) machinery > AP-2 cargo adaptor complex > small subunit sigma (AP2S)
Identifier: 22.3.1.3.4
Parent bin: Vesicle trafficking > post-Golgi trafficking > clathrin coated vesicle (CCV) machinery > AP-2 cargo adaptor complex
